16bestgem Saccharina japonica: palmitoyl ethanolamide biosynthesis
Organism: Saccharina japonica
5 reactions and 48 genes.

reaction | equation | compartment | EC | gene rule | PMID
RXN-20516 | an N-palmitoyl-phosphatidylethanolamine + H2O => palmitoyl ethanolamide + a phosphatidate + H+ | cytosol | - | SJ08019 | -
RXN-20564: 3-glycerophosphate acyltransferase | palmitoyl-CoA + sn-glycerol 3-phosphate => 1-palmitoyl-sn-glycerol 3-phosphate + CoA | cytosol | - | (SJ18504) or (SJ16628) or (SJ08174) or (SJ07135) or (SJ11668) or (SJ05321 and SJ06627 and SJ01316 and SJ05764 and SJ10003 and SJ11852 and SJ14565) or (SJ21491 and SJ07135) or (SJ20932) or (SJ16628 and SJ00065) or (SJ01043) or (SJ07134) or (SJ00065) | -
RXN-20565: 1-acylglycerol-3-phosphate O-acyltransferase | an acyl-CoA + 1-palmitoyl-sn-glycerol 3-phosphate => a 1-palmitoyl-2-acyl-sn-glycerol 3-phosphate + CoA | cytosol | - | (SJ13501) or (SJ15136) or (SJ05221) or (SJ10647) or (SJ13939) or (SJ01858 and SJ01857) or (SJ08831) or (SJ13643) or (SJ20566) or (SJ14085) or (SJ09888) or (SJ01858) or (SJ13801) or (SJ18009) or (SJ20566 and SJ20565) or (SJ22477) or (SJ17364) or (SJ09888 and SJ18009) or (SJ14086 and SJ14085) or (SJ01857) | -
RXN-20566 | a 1-palmitoyl-2-acyl-sn-glycerol 3-phosphate + H2O => a 1-palmitoyl-2-acyl-sn-glycerol + phosphate | cytosol | - | (SJ13957 and SJ21389) or (SJ21676) or (SJ07985 and SJ07984) or (SJ13718) or (SJ21389) or (SJ13957) or (SJ07066) or (SJ07985) or (SJ07984) | -
RXN-20567: diacylglycerol cholinephosphotransferase | CDP-choline + a 1-palmitoyl-2-acyl-sn-glycerol => a 1-palmitoyl-2-acyl-sn-glycero-3-phosphocholine + CMP + H+ | cytosol | - | (SJ20423) or (SJ07612) or (SJ07287) or (SJ06171) or (SJ19317) | -